Pathway: Riboflavin metabolism - Glutamicibacter arilaitensis
KEGG pathway aai00740
Organism: Glutamicibacter arilaitensis (Prokaryotes > Bacteria > Actinomycetota > Glutamicibacter)
Genes are placed on KEGG's reference pathway by orthology. The organism may not use every step.
Class: Metabolism > Metabolism of cofactors and vitamins

Riboflavin biosynthesis, plants and bacteria, GTP => riboflavin/FMN/FAD (module M00125, partly present)
Step 1: GTP => 2,5-Diamino-6-(5-phospho-D-ribosylamino)pyrimidin-4(3H)-one. GTP + 4 H2O <=> Formate + 2,5-Diamino-6-(5-phospho-D-ribosylamino)pyrimidin-4(3H)-one + 2 Orthophosphate (R00425, EC 3.5.4.25). Catalysed by 3,4-dihydroxy 2-butanone 4-phosphate synthase / GTP cyclohydrolase II: ribBA (AARI_19610).
Step 2: 2,5-Diamino-6-(5-phospho-D-ribosylamino)pyrimidin-4(3H)-one => 5-Amino-6-(5'-phosphoribosylamino)uracil. 2,5-Diamino-6-(5-phospho-D-ribosylamino)pyrimidin-4(3H)-one + H2O <=> 5-Amino-6-(5'-phosphoribosylamino)uracil + Ammonia (R03459, EC 3.5.4.26). Catalysed by diaminohydroxyphosphoribosylaminopyrimidine deaminase / 5-amino-6-(5-phosphoribosylamino)uracil reductase: ribD (AARI_19630).
Step 3: 5-Amino-6-(5'-phosphoribosylamino)uracil => 5-Amino-6-(5'-phospho-D-ribitylamino)uracil. 5-Amino-6-(5'-phospho-D-ribitylamino)uracil + NADP+ <=> 5-Amino-6-(5'-phosphoribosylamino)uracil + NADPH + H+ (R03458, EC 1.1.1.193). Catalysed by diaminohydroxyphosphoribosylaminopyrimidine deaminase / 5-amino-6-(5-phosphoribosylamino)uracil reductase: ribD.
Step 4: 5-Amino-6-(5'-phospho-D-ribitylamino)uracil => 5-Amino-6-(1-D-ribitylamino)uracil. Reaction R07280. No gene is listed for this step.
Step 5: New starting compound: D-Ribulose 5-phosphate => L-3,4-Dihydroxybutan-2-one 4-phosphate. D-Ribulose 5-phosphate <=> L-3,4-Dihydroxybutan-2-one 4-phosphate + Formate (R07281, EC 4.1.99.12). Catalysed by 3,4-dihydroxy 2-butanone 4-phosphate synthase / GTP cyclohydrolase II: ribBA.
Step 6: 5-Amino-6-(1-D-ribitylamino)uracil + L-3,4-Dihydroxybutan-2-one 4-phosphate => 6,7-Dimethyl-8-(D-ribityl)lumazine. 5-Amino-6-(1-D-ribitylamino)uracil + L-3,4-Dihydroxybutan-2-one 4-phosphate <=> 6,7-Dimethyl-8-(D-ribityl)lumazine + 2 H2O + Orthophosphate (R04457, EC 2.5.1.78). Catalysed by 6,7-dimethyl-8-ribityllumazine synthase: ribH (AARI_09440), ribH (AARI_19600).
Step 7: 6,7-Dimethyl-8-(D-ribityl)lumazine => Riboflavin. 2 6,7-Dimethyl-8-(D-ribityl)lumazine <=> Riboflavin + 5-Amino-6-(1-D-ribitylamino)uracil (R00066, EC 2.5.1.9). Catalysed by riboflavin synthase: ribE (AARI_19620).
Step 8: Riboflavin => FMN. ATP + Riboflavin <=> ADP + FMN (R00549, EC 2.7.1.26). Catalysed by riboflavin kinase / FMN adenylyltransferase: ribF (AARI_10300).
Step 9: FMN => FAD. ATP + FMN <=> Diphosphate + FAD (R00161, EC 2.7.7.2). Catalysed by riboflavin kinase / FMN adenylyltransferase: ribF.

Further reactions
  FMN => Reduced FMN. Reduced FMN + NADP+ <=> FMN + NADPH + H+ (R05706, EC 1.5.1.38). Catalysed by FMN reductase: AARI_06150.
  Prenol => Dimethylallyl phosphate. Prenol + ATP <=> Dimethylallyl phosphate + ADP (R12897, EC 2.7.1.-). Catalysed by hydroxyethylthiazole kinase: thiM (AARI_00590).
